Organism: Dioscorea dumetorum
Source: MapMan bin assignment (PLAZA 5.0)

Genes assigned to this bin (3):
- DDU871G0004
- DDU550G0358
- DDU888G0088

MapMan bin: External stimuli response > light > UV-A/blue light > phototropin-mediated photoperception > phototropin photoreceptor
Identifier: 26.1.2.2.1
Parent bin: External stimuli response > light > UV-A/blue light > phototropin-mediated photoperception
